Sec pathway in Caldimicrobium thiodismutans TF1

Genome GCF_001548275.1 (Thermodesulfobacteriota); 7 of 9 orthologous groups present.

- SecA, Preprotein translocase subunit SecA (COG0653): THC_RS06395 (WP_068514984.1, 921 aa)
- SecE, Preprotein translocase subunit SecE (COG0690): THC_RS00595 (WP_068511834.1, 76 aa)
- SecG, Protein translocase subunit SecG (COG1314): THC_RS04050 (WP_148638818.1, 116 aa)
- SecY, Preprotein translocase subunit SecY (COG0201): THC_RS08480 (WP_068516127.1, 436 aa)
- Srp, Signal recognition particle GTPase Srp/Ffh (COG0541): THC_RS05120 (WP_068514290.1, 441 aa)
- FtsY, Signal recognition particle GTPase FtsY (COG0552): THC_RS05315 (WP_082706322.1, 333 aa)
- YidC, Membrane protein insertase Oxa1/YidC/SpoIIIJ (COG0706): THC_RS09040 (WP_068516450.1, 538 aa)
Not found in this genome: SecB (COG1952), Oxa1 (COG1422)
